A KEGG organism pathway
Organism: Acinetobacter radioresistens (Prokaryotes > Bacteria > other Gammaproteobacteria > Acinetobacter)
Projected from a reference pathway through KEGG orthologs, so not all of it need apply to this organism.

Reaction sequence 1:
1) Oxaloacetate => Phosphoenolpyruvate. GTP + Oxaloacetate <=> GDP + Phosphoenolpyruvate + CO2 (R00431, EC 4.1.1.32). Catalysed by phosphoenolpyruvate carboxykinase (GTP): DOM24_03700. Alternatively: ITP + Oxaloacetate <=> IDP + Phosphoenolpyruvate + CO2 (R00726, EC 4.1.1.32). Catalysed by phosphoenolpyruvate carboxykinase (GTP): DOM24_03700.
2) Phosphoenolpyruvate <=> 2-Phospho-D-glycerate. 2-Phospho-D-glycerate <=> Phosphoenolpyruvate + H2O (R00658, EC 4.2.1.11). Catalysed by enolase 1/2/3: DOM24_07450.
3) 2-Phospho-D-glycerate <=> 3-Phospho-D-glycerate (R01518, EC 5.4.2.12). Catalysed by 2,3-bisphosphoglycerate-independent phosphoglycerate mutase: DOM24_00765.
4) 3-Phospho-D-glycerate <=> 3-Phospho-D-glyceroyl phosphate. ATP + 3-Phospho-D-glycerate <=> ADP + 3-Phospho-D-glyceroyl phosphate (R01512, EC 2.7.2.3). Catalysed by phosphoglycerate kinase: pgk (DOM24_07720).
5) 3-Phospho-D-glyceroyl phosphate <=> D-Glyceraldehyde 3-phosphate. D-Glyceraldehyde 3-phosphate + Orthophosphate + NAD+ <=> 3-Phospho-D-glyceroyl phosphate + NADH + H+ (R01061, EC 1.2.1.12). Catalysed by glyceraldehyde 3-phosphate dehydrogenase (phosphorylating): DOM24_04625, DOM24_09250.
6) D-Glyceraldehyde 3-phosphate <=> Glycerone phosphate (R01015, EC 5.3.1.1). Catalysed by triosephosphate isomerase (TIM): DOM24_01200.
7) Glycerone phosphate + D-Glyceraldehyde 3-phosphate <=> D-Fructose 1,6-bisphosphate. D-Fructose 1,6-bisphosphate <=> Glycerone phosphate + D-Glyceraldehyde 3-phosphate (R01068, EC 4.1.2.13). Catalysed by fructose-bisphosphate aldolase, class II: DOM24_07710.
8) D-Fructose 1,6-bisphosphate => D-Fructose 6-phosphate. D-Fructose 1,6-bisphosphate + H2O <=> D-Fructose 6-phosphate + Orthophosphate (R00762, EC 3.1.3.11). Catalysed by fructose-1,6-bisphosphatase I: DOM24_09535.

Reaction sequence 2:
1) Pyruvate + Thiamin diphosphate => 2-(alpha-Hydroxyethyl)thiamine diphosphate. Pyruvate + Thiamin diphosphate <=> 2-(alpha-Hydroxyethyl)thiamine diphosphate + CO2 (R00014, EC 1.2.4.1). Catalysed by pyruvate dehydrogenase E1 component: aceE (DOM24_13715).
2) 2-(alpha-Hydroxyethyl)thiamine diphosphate + Enzyme N6-(lipoyl)lysine <=> [Dihydrolipoyllysine-residue acetyltransferase] S-acetyldihydrolipoyllysine + Thiamin diphosphate (R03270, EC 1.2.4.1). Catalysed by pyruvate dehydrogenase E1 component: aceE.
3) [Dihydrolipoyllysine-residue acetyltransferase] S-acetyldihydrolipoyllysine <=> Acetyl-CoA + Enzyme N6-(dihydrolipoyl)lysine. Acetyl-CoA + Enzyme N6-(dihydrolipoyl)lysine <=> CoA + [Dihydrolipoyllysine-residue acetyltransferase] S-acetyldihydrolipoyllysine (R02569, EC 2.3.1.12). Catalysed by pyruvate dehydrogenase E2 component (dihydrolipoyllysine-residue acetyltransferase): DOM24_05465, DOM24_13710.
* Alternative to steps 1-3: Pyruvate => Acetyl-CoA. Pyruvate + CoA + NAD+ <=> Acetyl-CoA + CO2 + NADH + H+ (R00209, EC 1.2.1.104). Catalysed by pyruvate dehydrogenase E1 component: aceE; dihydrolipoyl dehydrogenase: lpdA (DOM24_05470), lpdA (DOM24_03500), DOM24_12390; pyruvate dehydrogenase E2 component (dihydrolipoyllysine-residue acetyltransferase): DOM24_05465, DOM24_13710.
4) Enzyme N6-(dihydrolipoyl)lysine <=> Enzyme N6-(lipoyl)lysine. Enzyme N6-(dihydrolipoyl)lysine + NAD+ <=> Enzyme N6-(lipoyl)lysine + NADH + H+ (R07618, EC 1.8.1.4). Catalysed by dihydrolipoyl dehydrogenase: lpdA, DOM24_12390.

Further reactions:
* alpha-D-Glucose 6-phosphate <=> D-Fructose 6-phosphate (R13199, EC 5.3.1.9). Catalysed by glucose-6-phosphate isomerase: DOM24_00325.
* alpha-D-Glucose 6-phosphate <=> beta-D-Glucose 6-phosphate (R02739, EC 5.3.1.9). Catalysed by glucose-6-phosphate isomerase: DOM24_00325.
* alpha-D-Glucose 6-phosphate <=> beta-D-Fructose 6-phosphate (R02740, EC 5.3.1.9). Catalysed by glucose-6-phosphate isomerase: DOM24_00325.
* Pyruvate <=> Phosphoenolpyruvate. ATP + Pyruvate + H2O <=> AMP + Phosphoenolpyruvate + Orthophosphate (R00199, EC 2.7.9.2). Catalysed by pyruvate, water dikinase: DOM24_05020.
* Acetate => Acetyl-CoA. ATP + Acetate + CoA <=> AMP + Diphosphate + Acetyl-CoA (R00235, EC 6.2.1.1). Catalysed by acetyl-CoA synthetase: DOM24_05090, DOM24_06750, acs (DOM24_13620).
* Acetaldehyde <=> Acetate. Acetaldehyde + NADP+ + H2O <=> Acetate + NADPH + H+ (R00711, EC 1.2.1.-). Catalysed by aldehyde dehydrogenase: DOM24_07895.
* Ethanol <=> Acetaldehyde. Ethanol + NADP+ <=> Acetaldehyde + NADPH + H+ (R00746, EC 1.1.1.2). Catalysed by alcohol/geraniol dehydrogenase (NADP+): DOM24_14140.
* Ethanol <=> Acetaldehyde. Ethanol + NAD+ <=> Acetaldehyde + NADH + H+ (R00754, EC 1.1.1.1). Catalysed by alcohol dehydrogenase: DOM24_03275; S-(hydroxymethyl)glutathione dehydrogenase / alcohol dehydrogenase: DOM24_06515; alcohol dehydrogenase: DOM24_07880.
* D-Glucose 1-phosphate <=> alpha-D-Glucose 6-phosphate (R00959, EC 5.4.2.2). Catalysed by phosphomannomutase / phosphoglucomutase: DOM24_11145.

Compounds on the reference map, across all species:
Pyruvate; Acetyl-CoA; D-Glucose; Acetate; Oxaloacetate; Thiamin diphosphate; Phosphoenolpyruvate; Acetaldehyde; D-Fructose 6-phosphate; D-Glucose 1-phosphate; Glycerone phosphate; D-Glyceraldehyde 3-phosphate; (S)-Lactate; 3-Phospho-D-glycerate; beta-D-Glucose; 3-Phospho-D-glyceroyl phosphate; alpha-D-Glucose; D-Fructose 1,6-bisphosphate; Ethanol; 2-Phospho-D-glycerate; alpha-D-Glucose 6-phosphate; 2,3-Bisphospho-D-glycerate; beta-D-Glucose 6-phosphate; Salicin; 2-(alpha-Hydroxyethyl)thiamine diphosphate; Arbutin; Arbutin 6-phosphate; Salicin 6-phosphate; Enzyme N6-(lipoyl)lysine; Enzyme N6-(dihydrolipoyl)lysine; [Dihydrolipoyllysine-residue acetyltransferase] S-acetyldihydrolipoyllysine

This pathway is Glycolysis / Gluconeogenesis - Acinetobacter radioresistens.
KEGG pathway arj00010
Class: Metabolism > Carbohydrate metabolism

Glycolysis is the process of converting glucose into pyruvate and generating small amounts of ATP (energy) and NADH (reducing power). It is a central pathway that produces important precursor metabolites: six-carbon compounds of glucose-6P and fructose-6P and three-carbon compounds of glycerone-P, glyceraldehyde-3P, glycerate-3P, phosphoenolpyruvate, and pyruvate. Acetyl-CoA, another important precursor metabolite, is produced by oxidative decarboxylation of pyruvate. When the enzyme genes of this pathway are examined in completely sequenced genomes, the reaction steps of three-carbon compounds from glycerone-P to pyruvate form a conserved core module, which is found in almost all organisms and which sometimes contains operon structures in bacterial genomes. Gluconeogenesis is a synthesis pathway of glucose from noncarbohydrate precursors. It is essentially a reversal of glycolysis with minor variations of alternative paths.

Modules complete in this genome:
* Gluconeogenesis, oxaloacetate => fructose-6P (M00003)
* Pyruvate oxidation, pyruvate => acetyl-CoA (M00307)

Related pathways:
* Citrate cycle (TCA cycle); Pentose phosphate pathway; Starch and sucrose metabolism; Pyruvate metabolism; Propanoate metabolism; Carbon fixation by Calvin cycle
